Ovarian steroidogenesis - Heterocephalus glaber (naked mole-rat)
KEGG pathway hgl04913
Organism: Heterocephalus glaber (naked mole-rat) (Eukaryotes > Animals > Mammals > Rodents)
Genes are placed on KEGG's reference pathway by orthology. The organism may not use every step.
Class: Organismal Systems > Endocrine system

The ovarian steroids, 17-beta estradiol (E2) and progesterone (P4), are critical for normal uterine function, establishment and maintenance of pregnancy, and mammary gland development. Furthermore, the local effects that are essential for normal ovarian physiology are dependent on the endocrine, paracrine, and autocrine actions of E2, P4, and androgens. In most mammals (including humans and mice), ovarian steroidogenesis occurs according to the two-cell/two-gonadotropin theory. This theory describes how granulosa and theca cells work together to make the ovarian steroids. Theca cells respond to LH signaling by increasing the expression of enzymes necessary for the conversion of cholesterol to androgens, such as androstenedione (A) and testosterone (T). Granulosa cells respond to FSH signaling by increasing the expression of enzymes necessary for the conversion of theca-derived androgens into estrogens (E2 and estrone).

## Interactions and regulation (reference wiring, genes placed by orthology)
* Cga/Lhb/101719623 [LHB] activates Lhcgr.
* Lhcgr activates Gnas/101705689 [GNAS].
* Gnas/101705689 [GNAS] activates Adcy1 group (Adcy1, Adcy2, Adcy3, Adcy4, Adcy5, Adcy6, Adcy7, Adcy8, Adcy9) and Pla2g4e group (Pla2g4e, Pla2g4f, Jmjd7, Pla2g4d, Pla2g4c, Pla2g4a).
* Adcy1 group activates 3',5'-Cyclic AMP.
* 3',5'-Cyclic AMP activates Prkaca/Prkacb, Pla2g4e group and 101722826 [ACOT1_2_4].
* Prkaca/Prkacb indirectly induces expression of Star, Cyp17a1 and Hsd3b1/101707858 [HSD3B].
* Ins activates Insr.
* Igf1 activates Igf1r.
* Cga/Fshb activates Fshr.
* Fshr activates Gnas/101705689 [GNAS].
* Prkaca/Prkacb indirectly induces expression of 101702005 [CYP19A], Hsd17b2/101702106 [AKR1C3] and Hsd17b1/Hsd17b7.

## Genes
* Cga (101704979): glycoprotein hormones, alpha polypeptide [K08522]
* Lhb (101710917): luteinizing hormone beta polypeptide [K08521]
* 101719623: lutropin subunit beta [K08521]
* Lhcgr (101718960): luteinizing hormone/choriogonadotropin receptor [K04248]
* Gnas (101716905): GNAS complex locus [K04632]
* 101705689: guanine nucleotide-binding protein G(s) subunit alpha isoforms short [K04632]
* Adcy1 (101711366): adenylate cyclase 1 [K08041; EC 4.6.1.1]
* Adcy2 (101718304): adenylate cyclase 2 [K08042; EC 4.6.1.1]
* Adcy3 (101713887): adenylate cyclase 3 [K08043; EC 4.6.1.1]
* Adcy4 (101719464): adenylate cyclase 4 [K08044; EC 4.6.1.1]
* Adcy5 (101702436): adenylate cyclase 5 [K08045; EC 4.6.1.1]
* Adcy6 (101698189): adenylate cyclase 6 [K08046; EC 4.6.1.1]
* Adcy7 (101712483): adenylate cyclase 7 [K08047; EC 4.6.1.1]
* Adcy8 (101698293): adenylate cyclase 8 [K08048; EC 4.6.1.1]
* Adcy9 (101714605): adenylate cyclase 9 [K08049; EC 4.6.1.1]
* Prkaca (101707235): protein kinase cAMP-activated catalytic subunit alpha [K04345; EC 2.7.11.11]
* Prkacb (101721558): protein kinase cAMP-activated catalytic subunit beta [K04345; EC 2.7.11.11]
* Pla2g4e (101705849): phospholipase A2 group IVE [K16342; EC 3.1.1.4]
* Pla2g4f (101706202): phospholipase A2 group IVF [K16342; EC 3.1.1.4]
* Jmjd7 (101703792): phospholipase A2 group IVB [K16342; EC 3.1.1.4]
* Pla2g4d (101717491): phospholipase A2 group IVD [K16342; EC 3.1.1.4]
* Pla2g4c (101713091): phospholipase A2 group IVC [K16342; EC 3.1.1.4]
* Pla2g4a (101704061): phospholipase A2 group IVA [K16342; EC 3.1.1.4]
* 101722826: acyl-coenzyme A thioesterase 3 [K01068; EC 3.1.2.2]
* Alox5 (101700210): arachidonate 5-lipoxygenase [K00461; EC 1.13.11.34]
* 101719021: cytochrome P450 2J2-like [K07418; EC 1.14.14.1, 1.14.14.73, 1.14.14.74, 1.14.14.75]
* 101719368: cytochrome P450 2J2 [K07418; EC 1.14.14.1, 1.14.14.73, 1.14.14.74, 1.14.14.75]
* Ptgs2 (101704771): prostaglandin-endoperoxide synthase 2 [K11987; EC 1.14.99.1]
* Ins (101719971): insulin [K04526]
* Insr (101722168): insulin receptor [K04527; EC 2.7.10.1]
* Igf1 (101707684): insulin like growth factor 1 [K05459]
* Igf1r (101710224): insulin like growth factor 1 receptor [K05087; EC 2.7.10.1]
* Ldlr (101703463): low density lipoprotein receptor [K12473]
* Scarb1 (101703927): scavenger receptor class B member 1 [K13885]
* Star (101708935): steroidogenic acute regulatory protein [K16931]
* Cyp11a1 (101704598): cholesterol side-chain cleavage enzyme, mitochondrial [K00498; EC 1.14.15.6]
* Cyp17a1 (101726496): steroid 17-alpha-hydroxylase/17,20 lyase [K00512; EC 1.14.14.19, 1.14.14.32]
* Hsd17b1 (101720493): hydroxysteroid 17-beta dehydrogenase 1 [K00044; EC 1.1.1.62]
* Hsd17b2 (101719685): hydroxysteroid 17-beta dehydrogenase 2 [K13368; EC 1.1.1.62, 1.1.1.239]
* 101702106: aldo-keto reductase family 1 member C23-like protein [K04119; EC 1.1.1.51, 1.1.1.188, 1.1.1.213, 1.1.1.357]
* Hsd17b7 (101712707): hydroxysteroid 17-beta dehydrogenase 7 [K13373; EC 1.1.1.62, 1.1.1.270]
* 101707858: 3 beta-hydroxysteroid dehydrogenase/Delta 5-->4-isomerase-like [K00070; EC 1.1.1.145, 5.3.3.1]
* Hsd3b1 (101707488): 3 beta-hydroxysteroid dehydrogenase/Delta 5-->4-isomerase type 1 [K00070; EC 1.1.1.145, 5.3.3.1]
* Fshb (101717666): follicle stimulating hormone beta subunit [K05250]
* Fshr (101719312): follicle stimulating hormone receptor [K04247]
* 101702005: aromatase [K07434; EC 1.14.14.14]
* Cyp1b1 (101701066): cytochrome P450 1B1 [K07410; EC 1.14.14.1]
* 101707509: cytochrome P450 1A1 [K07408; EC 1.14.14.1]
* Bmp15 (101697994): bone morphogenetic protein 15 [K05498]
* Bmp6 (101707462): bone morphogenetic protein 6 [K16620]

## Compounds on the reference map, across all species
Cholesterol; Arachidonate; Androstenedione; Progesterone; Estrone; Testosterone; 3',5'-Cyclic AMP; Prostaglandin F2alpha; Estradiol-17beta; 17alpha-Hydroxyprogesterone; Dehydroepiandrosterone; Pregnenolone; Arachidonyl-CoA; Cholesterol ester; Androstenediol; 17alpha-Hydroxypregnenolone; 2-Hydroxyestradiol; 5(S)-HPETE; 15(S)-HPETE; 4-Hydroxy-17beta-estradiol; 5,6-EET; 8,9-EET; 11,12-EET; 12(S)-HETE

## Related pathways
* Steroid hormone biosynthesis; TGF-beta signaling pathway; Insulin signaling pathway; GnRH signaling pathway
